Amphetamine addiction - Macaca mulatta (rhesus monkey)
KEGG pathway mcc05031
Organism: Macaca mulatta (rhesus monkey) (Eukaryotes > Animals > Mammals > Primates)
The steps and any description are KEGG's general ones. This genome's genes are matched to them by orthology.
Class: Human Diseases > Substance dependence

Amphetamine is a psychostimulant drug that exerts persistent addictive effects. Most addictive drugs increase extracellular concentrations of dopamine (DA) in nucleus accumbens (NAc) and medial prefrontal cortex (mPFC), projection areas of mesocorticolimbic DA neurons and key components of the "brain reward circuit". Amphetamine achieves this elevation in extracellular levels of DA by promoting efflux from synaptic terminals. Acute administration of amphetamine induces phosphorylation of cAMP response element-binding protein (CREB) and expression of a number of immediate early genes (IEGs), such as c-fos. The IEGs is likely to initiate downstream molecular events, which may have important roles in the induction and maintenance of addictive states. Chronic exposure to amphetamine induces a unique transcription factor delta FosB, which plays an essential role in long-term adaptive changes in the brain.

## Interactions and regulation (reference wiring, genes placed by orthology)
  Key: -> activation, -| inhibition, => induced expression, =| repressed expression, --- binding, -+- dissociation, ..> indirect effect, -/- lost interaction, ... state change.
  Dopamine -> DRD1
  Amfetamine (INN) -| MAOA/MAOB
  PRKCA/PRKCB/PRKCG -> SLC6A3
  SLC6A3 --- STX1A
  L-Glutamate -> GRIN1 group (GRIN1, GRIN2A, GRIN2B, GRIN2C, GRIN2D, GRIN3A, GRIN3B); GRIA1 group (GRIA1, GRIA2, GRIA3, GRIA4)
  Calcium cation --- CALML4 group (CALML4, CALM1, CALML6, CALML5, CALM2, CALM3, CALML3, 706351 [CALM], 717686 [CALM])
  CALML4 group -> CAMK2D group (CAMK2D, CAMK2G, CAMK2B, CAMK2A, CAMK4)
  CAMK2D group -> CREB1 group (CREB1, ATF2, ATF4, CREB3, CREB3L1, CREB3L2, CREB3L4, CREB3L3, CREB5, ATF6B)
  CREB1 group => PDYN; ARC/114675669 [ARC]; FOS
  Amfetamine (INN) -> TH
  Amfetamine (INN) -> CAMK2G group (CAMK2D, CAMK2G, CAMK2B, CAMK2A)
  CAMK2G group -> SLC6A3
  DRD1 -> 100424899 [GNAS]/694289 [GNAS]
  100424899 [GNAS]/694289 [GNAS] -> ADCY5
  ADCY5 -> 3',5'-Cyclic AMP
  3',5'-Cyclic AMP -> PRKACG/PRKACB/PRKACA
  PRKACG/PRKACB/PRKACA -> GRIA1 group; GRIN1 group; CACNA1C/CACNA1D (phosphorylation)
  PPP1R1B -| PPP1CB/PPP1CC/PPP1CA
  PPP1CB/PPP1CC/PPP1CA -| CREB1 group (dephosphorylation)
  CALML4 group -> PPP3CB group (PPP3CB, PPP3CC, PPP3CA, PPP3R1, PPP3R2, CHP2, CHP1)
  CREB1 group => FOSB
  FOSB --- JUN; SIRT1; HDAC2/HDAC1
  FOSB =| FOS
  SIRT1 =| FOS
  HDAC2/HDAC1 =| FOS

## Genes
  MAOA (708371): amine oxidase [flavin-containing] A [K00274; EC 1.4.3.4]
  MAOB (708468): amine oxidase [flavin-containing] B isoform X1 [K00274; EC 1.4.3.4]
  TH (721137): tyrosine 3-monooxygenase isoform X1 [K00501; EC 1.14.16.2]
  DDC (693677): aromatic-L-amino-acid decarboxylase [K01593; EC 4.1.1.28, 4.1.1.105]
  CALML4 (693753): LOW QUALITY PROTEIN: calmodulin-like protein 4 [K02183]
  CALM1 (698552): calmodulin-1 isoform X1 [K02183]
  CALML6 (703514): calmodulin-like protein 6 isoform X1 [K02183]
  706351: calmodulin-like [K02183]
  CALML5 (712159): calmodulin-like protein 5 [K02183]
  CALM2 (715270): calmodulin-2 [K02183]
  CALM3 (716584): calmodulin-3 isoform X1 [K02183]
  717686: calmodulin [K02183]
  CALML3 (722513): calmodulin-like protein 3 [K02183]
  PRKCA (718412): protein kinase C alpha type [K02677; EC 2.7.11.13]
  DRD1 (697796): D(1A) dopamine receptor [K04144]
  PRKACG (700652): cAMP-dependent protein kinase catalytic subunit gamma [K04345; EC 2.7.11.11]
  PRKACB (709728): cAMP-dependent protein kinase catalytic subunit beta [K04345; EC 2.7.11.11]
  PRKACA (718632): cAMP-dependent protein kinase catalytic subunit alpha isoform X1 [K04345; EC 2.7.11.11]
  PPP3CB (706955): serine/threonine-protein phosphatase 2B catalytic subunit beta isoform isoform X7 [K04348; EC 3.1.3.16]
  PPP3CC (708233): serine/threonine-protein phosphatase 2B catalytic subunit gamma isoform isoform X2 [K04348; EC 3.1.3.16]
  PPP3CA (709773): serine/threonine-protein phosphatase 2B catalytic subunit alpha isoform [K04348; EC 3.1.3.16]
  ATF4 (703965): cyclic AMP-dependent transcription factor ATF-4 [K04374]
  FOS (702077): proto-oncogene c-Fos [K04379]
  JUN (716452): transcription factor AP-1 [K04448]
  ATF2 (699072): cyclic AMP-dependent transcription factor ATF-2 isoform X1 [K04450]
  CAMK2D (702504): calcium/calmodulin-dependent protein kinase type II subunit delta isoform X2 [K04515; EC 2.7.11.17]
  CAMK2G (705980): calcium/calmodulin-dependent protein kinase type II subunit gamma [K04515; EC 2.7.11.17]
  CAMK2B (706977): calcium/calmodulin-dependent protein kinase type II subunit beta isoform X11 [K04515; EC 2.7.11.17]
  CAMK2A (710540): calcium/calmodulin-dependent protein kinase type II subunit alpha isoform X1 [K04515; EC 2.7.11.17]
  STX1A (574205): syntaxin-1A [K04560]
  100424899: neuroendocrine secretory protein 55 [K04632]
  694289: guanine nucleotide-binding protein G(s) subunit alpha isoforms XLas isoform X2 [K04632]
  CACNA1C (721721): voltage-dependent L-type calcium channel subunit alpha-1C isoform X13 [K04850]
  CACNA1D (693924): voltage-dependent L-type calcium channel subunit alpha-1D isoform X1 [K04851]
  SLC6A3 (574143): sodium-dependent dopamine transporter [K05036]
  GRIA1 (714117): glutamate receptor 1 precursor [K05197]
  GRIA2 (574344): glutamate receptor 2 isoform 1 precursor [K05198]
  GRIA3 (698396): glutamate receptor 3 isoform X1 [K05199]
  GRIA4 (705794): glutamate receptor 4 isoform X1 [K05200]
  GRIN1 (574380): glutamate receptor ionotropic, NMDA 1 isoform X1 [K05208]
  GRIN2A (100429880): glutamate receptor ionotropic, NMDA 2A isoform X1 [K05209]
  GRIN2B (698571): glutamate receptor ionotropic, NMDA 2B isoform X1 [K05210]
  GRIN2C (699216): glutamate receptor ionotropic, NMDA 2C isoform X1 [K05211]
  GRIN2D (717945): glutamate receptor ionotropic, NMDA 2D [K05212]
  GRIN3A (716892): glutamate receptor ionotropic, NMDA 3A [K05213]
  GRIN3B (721155): glutamate receptor ionotropic, NMDA 3B [K05214]
  CAMK4 (712322): calcium/calmodulin-dependent protein kinase type IV isoform X1 [K05869; EC 2.7.11.17]
  CREB1 (708717): cyclic AMP-responsive element-binding protein 1 [K05870]
  HDAC2 (694662): histone deacetylase 2 [K06067; EC 3.5.1.98]
  HDAC1 (708441): histone deacetylase 1 isoform X1 [K06067; EC 3.5.1.98]
  PPP3R1 (100428682): calcineurin subunit B type 1 isoform X3 [K06268]
  PPP3R2 (574258): calcineurin subunit B type 2 [K06268]
  CHP2 (701087): calcineurin-like EF hand protein 2 [K06268]
  CHP1 (705482): calcineurin-like EF hand protein 1 [K06268]
  PPP1CB (703302): serine/threonine-protein phosphatase PP1-beta catalytic subunit [K06269; EC 3.1.3.16]
  PPP1CC (709935): serine/threonine-protein phosphatase PP1-gamma catalytic subunit [K06269; EC 3.1.3.16]
  PPP1CA (721735): serine/threonine-protein phosphatase PP1-alpha catalytic subunit [K06269; EC 3.1.3.16]
  ADCY5 (715897): adenylate cyclase type 5 [K08045; EC 4.6.1.1]
  SLC18A2 (701133): synaptic vesicular amine transporter [K08155]
  SLC18A1 (705489): chromaffin granule amine transporter isoform X2 [K08155]
  FOSB (715896): protein fosB isoform X1 [K09029]
  CREB5 (697718): cyclic AMP-responsive element-binding protein 5 isoform X1 [K09047]
  CREB3 (696350): cyclic AMP-responsive element-binding protein 3 [K09048]
  CREB3L1 (713391): cyclic AMP-responsive element-binding protein 3-like protein 1 isoform X1 [K09048]
  CREB3L2 (714981): cyclic AMP-responsive element-binding protein 3-like protein 2 [K09048]
  CREB3L4 (715951): cyclic AMP-responsive element-binding protein 3-like protein 4 [K09048]
  CREB3L3 (721825): cyclic AMP-responsive element-binding protein 3-like protein 3 isoform X1 [K09048]
  ATF6B (717050): cyclic AMP-dependent transcription factor ATF-6 beta isoform X1 [K09049]
  SIRT1 (695682): NAD-dependent protein deacetylase sirtuin-1 isoform X1 [K11411; EC 2.3.1.286]
  PPP1R1B (574203): protein phosphatase 1 regulatory subunit 1B [K15494]
  PDYN (716341): proenkephalin-B precursor [K15840]
  114675669: activity-regulated cytoskeleton-associated protein [K15867]
  ARC (702690): activity-regulated cytoskeleton-associated protein [K15867]
  PRKCB (701195): protein kinase C beta type [K19662; EC 2.7.11.13]
  PRKCG (720263): protein kinase C gamma type [K19663; EC 2.7.11.13]
